Organism: Desulforamulus hydrothermalis Lam5 = DSM 18033. Proteins placed by automatic annotation (unreviewed entries).

Member: glucose-6-phosphate isomerase (EC 5.3.1.9). Genes: pgi (DESHY_160218, K8DYV6)
  alpha-D-glucose 6-phosphate = beta-D-fructose 6-phosphate [RHEA:11816]
Member: triose-phosphate isomerase (EC 5.3.1.1). Genes: tpiA (DESHY_40203, K8EAJ5), tpiA (DESHY_110512, K8EFU9)
  D-glyceraldehyde 3-phosphate = dihydroxyacetone phosphate [RHEA:18585]
Member: phosphoenolpyruvate carboxykinase (ATP) (EC 4.1.1.49). Genes: DESHY_110006 (K8DX08)
  oxaloacetate + ATP = phosphoenolpyruvate + ADP + CO2 [RHEA:18617]
Member: L-serine ammonia-lyase (EC 4.3.1.17). Genes: sdaAB (DESHY_60259, K8E0J1)
  L-serine = pyruvate + NH4(+) [RHEA:19169]

Pathway: gluconeogenesis (carbohydrate biosynthesis) in Desulforamulus hydrothermalis Lam5 = DSM 18033.
